Organism: Nocardia transvalensis. Proteins placed by automatic annotation (unreviewed entries).

Sub-pathway: (S)-ureidoglycolate from allantoate (aminidohydrolase route)
Step 1 of 1: allantoicase (EC 3.5.3.4). Genes: alc (BJY24_007773, A0A7W9PML7), alc (BJY24_000301, A0A7W9UFP8)
  allantoate + H2O = (S)-ureidoglycolate + urea [RHEA:11016]

Pathway: (S)-allantoin degradation (nitrogen metabolism) in Nocardia transvalensis.
